Thiamine diphosphate biosynthesis in Roseburia faecis

Class: Cofactor biosynthesis. Proteins placed by automatic annotation (unreviewed entries).

Sub-pathway: 4-methyl-5-(2-phosphoethyl)-thiazole from 5-(2-hydroxyethyl)-4-methylthiazole
Step 1 of 1: hydroxyethylthiazole kinase (EC 2.7.1.50). Genes: thiM (M72_10251, A0A0M6WT37)
  5-(2-hydroxyethyl)-4-methylthiazole + ATP = 4-methyl-5-(2-phosphooxyethyl)-thiazole + ADP + H(+) [RHEA:24212]

Sub-pathway: thiamine phosphate from 4-amino-2-methyl-5-diphosphomethylpyrimidine and 4-methyl-5-(2-phosphoethyl)-thiazole
Step 1 of 1: thiamine phosphate synthase (EC 2.5.1.3). Genes: thiE (M72_10271, A0A0M6WSS6)
  2-[(2R,5Z)-2-carboxy-4-methylthiazol-5(2H)-ylidene]ethyl phosphate + 4-amino-2-methyl-5-(diphosphooxymethyl)pyrimidine + 2 H(+) = thiamine phosphate + CO2 + diphosphate [RHEA:47844]
  4-methyl-5-(2-phosphooxyethyl)-thiazole + 4-amino-2-methyl-5-(diphosphooxymethyl)pyrimidine + H(+) = thiamine phosphate + diphosphate [RHEA:22328]
  2-(2-carboxy-4-methylthiazol-5-yl)ethyl phosphate + 4-amino-2-methyl-5-(diphosphooxymethyl)pyrimidine + 2 H(+) = thiamine phosphate + CO2 + diphosphate [RHEA:47848]

Not placed at a step:
Member: tRNA uracil 4-sulfurtransferase (EC 2.8.1.4). Genes: thiI (M72_09581, A0A0M6WS43)
  [ThiI sulfur-carrier protein]-S-sulfanyl-L-cysteine + a uridine in tRNA + 2 reduced [2Fe-2S]-[ferredoxin] + ATP + H(+) = [ThiI sulfur-carrier protein]-L-cysteine + a 4-thiouridine in tRNA + 2 oxidized [2Fe-2S]-[ferredoxin] + AMP + diphosphate [RHEA:24176]
  [ThiS sulfur-carrier protein]-C-terminal Gly-Gly-AMP + S-sulfanyl-L-cysteinyl-[cysteine desulfurase] + AH2 = [ThiS sulfur-carrier protein]-C-terminal-Gly-aminoethanethioate + L-cysteinyl-[cysteine desulfurase] + A + AMP + 2 H(+) [RHEA:43340]
Member: phosphomethylpyrimidine synthase (EC 4.1.99.17). Genes: thiC (M72_08931, A0A0M6WS80)
  5-amino-1-(5-phospho-beta-D-ribosyl)imidazole + S-adenosyl-L-methionine = 4-amino-2-methyl-5-(phosphooxymethyl)pyrimidine + CO + 5'-deoxyadenosine + formate + L-methionine + 3 H(+) [RHEA:24840]
Member: thiazole synthase (EC 2.8.1.10). Genes: thiG (M72_23431, A0A0M6WII7)
  [ThiS sulfur-carrier protein]-C-terminal-Gly-aminoethanethioate + 2-iminoacetate + 1-deoxy-D-xylulose 5-phosphate = [ThiS sulfur-carrier protein]-C-terminal Gly-Gly + 2-[(2R,5Z)-2-carboxy-4-methylthiazol-5(2H)-ylidene]ethyl phosphate + 2 H2O + H(+) [RHEA:26297]
